Organism: Oxalicibacterium faecigallinarum. Proteins placed by automatic annotation (unreviewed entries).

Sub-pathway: AMP from IMP
Step 1 of 2: adenylosuccinate synthase (EC 6.3.4.4). Genes: purA (GCM10008066_02700, A0A8J3F137)
  IMP + L-aspartate + GTP = N(6)-(1,2-dicarboxyethyl)-AMP + GDP + phosphate + 2 H(+) [RHEA:15753]
Step 2 of 2: adenylosuccinate lyase (EC 4.3.2.2). Genes: purB (GCM10008066_28260, A0A8J3F7H9)
  N(6)-(1,2-dicarboxyethyl)-AMP = fumarate + AMP [RHEA:16853]
  (2S)-2-[5-amino-1-(5-phospho-beta-D-ribosyl)imidazole-4-carboxamido]succinate = 5-amino-1-(5-phospho-beta-D-ribosyl)imidazole-4-carboxamide + fumarate [RHEA:23920]

Pathway: AMP biosynthesis via de novo pathway (purine metabolism) in Oxalicibacterium faecigallinarum.
